MapMan bin: Cell cycle organisation > cytokinesis > phragmoplast disassembly > NACK-PQR signalling pathway
Species: Schrenkiella parvula
Database: MapMan bin assignment (PLAZA 5.0)
Identifier: 13.4.4.1
Parent bin: Cell cycle organisation > cytokinesis > phragmoplast disassembly
Child terms with annotated genes: Cell cycle organisation > cytokinesis > phragmoplast disassembly > NACK-PQR signalling pathway > microtubule-destabilizing kinesin (NACK) (2); Cell cycle organisation > cytokinesis > phragmoplast disassembly > NACK-PQR signalling pathway > MAPKK-kinase (NPK/ANP) (3); Cell cycle organisation > cytokinesis > phragmoplast disassembly > NACK-PQR signalling pathway > MAPK-kinase (NQK/ANQ) (3); Cell cycle organisation > cytokinesis > phragmoplast disassembly > NACK-PQR signalling pathway > MAP-kinase (NRK/MPK) (6)

Cell cycle organisation > cytokinesis > phragmoplast disassembly > NACK-PQR signalling pathway > microtubule-destabilizing kinesin (NACK) (2):
Sp1g16330 Sp5g18550

Cell cycle organisation > cytokinesis > phragmoplast disassembly > NACK-PQR signalling pathway > MAPKK-kinase (NPK/ANP) (3):
Sp1g07610 Sp3g04970 SpUn0004_0010

Cell cycle organisation > cytokinesis > phragmoplast disassembly > NACK-PQR signalling pathway > MAPK-kinase (NQK/ANQ) (3):
- Sp7g27620
- Sp6g18360
- Sp7g24080

Cell cycle organisation > cytokinesis > phragmoplast disassembly > NACK-PQR signalling pathway > MAP-kinase (NRK/MPK) (6):
Sp1g06560, Sp6g06110, Sp5g15850, Sp4g28130, Sp6g00790, Sp4g25860
